Phosphatidylglycerol biosynthesis in Helicobacter valdiviensis

Class: Phospholipid metabolism. Proteins placed by automatic annotation (unreviewed entries).

Other members. Genes: B6S12_00450 (A0A2W6N070)
